Clusters of the STRING functional association network
Organism: Felis catus

Protein arginine N-methyltransferase, and RNA methyltransferase Bin3-like: BCDIN3D, PRMT7, SETD7, PRMT3, SMYD3, PRMT8
Mixed, incl. ICln, and RIO-like kinase: WDR77, RIOK1, CLNS1A, EIF1AD, PRMT5, ENSFCAP00000060575
Mixed, incl. Tyrosine-rich domain of Sam68, and Zinc ion import into synaptic vesicle: PCBP4, YBX3, FHL1, TMEM163, KHDRBS3
Positive regulation of chromosome condensation: NCAPG, SMC4, SMC2, NCAPH, NCAPD2
Mixed, incl. Akirin, and Suppressor of white apricot: SFSWAP, AKIRIN2, NFKBIZ, CLK2, SRSF12
Transport of Mature mRNA derived from an Intron-Containing Transcript, and Heparan sulfate binding: NUP133, NUP58, NUP62CL, GLE1, NUP188, AAAS, NXT1, NUP210, NUP153, NUP210L, NUP107, LOC101093921, NUP160, NUP155, NUP85, NXF1, POM121C, M3WY96_FELCA, M3X052_FELCA, NUP43, NUP88, M3XB87_FELCA, LEKR1, NDC1, FAM71E2, POM121L2, NUP98, NCOA5, NUP37, NUP35, ENSFCAP00000031558, LOC101092919, ENSFCAP00000035851, CD164, NXT2, NUP50, TPM3, TPR, TMEM123, TFG, ENSFCAP00000045499, NUP93, NUP205, ENSFCAP00000053865, LOC102902033, ENSFCAP00000056600, AHCTF1, NUP54, ENSFCAP00000059727, CSPP1, NUP214
Transport of Mature mRNA derived from an Intron-Containing Transcript, and Heparan sulfate binding: NUP133, NUP58, NUP62CL, GLE1, NUP188, AAAS, NXT1, NUP210, NUP153, NUP210L, NUP107, LOC101093921, NUP160, NUP155, NUP85, NXF1, POM121C, M3WY96_FELCA, M3X052_FELCA, NUP43, NUP88, M3XB87_FELCA, LEKR1, NDC1, FAM71E2, POM121L2, NUP98, NCOA5, NUP37, NUP35, ENSFCAP00000031558, LOC101092919, ENSFCAP00000035851, NXT2, NUP50, TMEM123, ENSFCAP00000045499, NUP93, NUP205, LOC102902033, ENSFCAP00000056600, AHCTF1, NUP54, ENSFCAP00000059727, CSPP1, NUP214
Transport of Mature mRNA derived from an Intron-Containing Transcript, and Heparan sulfate binding: NUP133, NUP58, NUP62CL, GLE1, NUP188, AAAS, NXT1, NUP210, NUP153, NUP210L, NUP107, LOC101093921, NUP160, NUP155, NUP85, NXF1, POM121C, M3WY96_FELCA, NUP43, NUP88, M3XB87_FELCA, LEKR1, NDC1, POM121L2, NUP98, NCOA5, NUP37, NUP35, LOC101092919, ENSFCAP00000035851, NXT2, NUP50, ENSFCAP00000045499, NUP93, NUP205, LOC102902033, ENSFCAP00000056600, AHCTF1, NUP54, ENSFCAP00000059727, NUP214
Transport of Mature mRNA derived from an Intron-Containing Transcript: NUP133, NUP58, NUP62CL, GLE1, NUP188, AAAS, NXT1, NUP210, NUP153, NUP210L, NUP107, LOC101093921, NUP160, NUP155, NUP85, NXF1, NUP43, NUP88, LEKR1, NDC1, NUP98, NCOA5, NUP37, NUP35, LOC101092919, ENSFCAP00000035851, NXT2, NUP50, NUP93, NUP205, LOC102902033, ENSFCAP00000056600, AHCTF1, NUP54, ENSFCAP00000059727, NUP214
Structural constituent of nuclear pore, and Nuclear pore outer ring: NUP133, NUP58, NUP62CL, GLE1, NUP188, AAAS, NUP210, NUP153, NUP210L, NUP107, NUP160, NUP155, NUP85, NUP43, NUP88, NDC1, NUP98, NCOA5, NUP37, NUP35, ENSFCAP00000035851, NUP50, NUP93, NUP205, ENSFCAP00000056600, AHCTF1, NUP54, NUP214
Structural constituent of nuclear pore, and Nuclear pore outer ring: NUP133, NUP58, NUP62CL, GLE1, NUP188, AAAS, NUP210, NUP107, NUP160, NUP155, NUP85, NUP43, NUP88, NDC1, NUP98, NUP37, NUP35, NUP93, NUP205, ENSFCAP00000056600, AHCTF1, NUP54, NUP214
Structural constituent of nuclear pore, and Nuclear pore outer ring: NUP133, NUP188, AAAS, NUP210, NUP107, NUP160, NUP155, NUP85, NUP43, NUP88, NDC1, NUP98, NUP37, NUP35, NUP93, NUP205, AHCTF1, NUP214
Structural constituent of nuclear pore: NUP188, AAAS, NUP210, NUP155, NUP88, NDC1, NUP35, NUP93, NUP205, NUP214
Nuclear pore inner ring, and Nuclear pore complex: NUP188, NUP155, NUP35, NUP93, NUP205
Nuclear pore outer ring: NUP133, NUP107, NUP160, NUP85, NUP43, NUP98, NUP37
Nucleocytoplasmic carrier activity, and GPCR, family 2, brain-specific angiogenesis inhibitor: TNPO2, TMCO6, CSE1L, XPO1, IPO11, IPO4, IPO13, XPO6, XPOT, RCC1, ADGRD1, KPNA3, KPNA4, KPNA5, KPNB1, RAN, IPO7, RANBP1, ADGRB3, TNPO3, RANBP6, XPO7, ADGRB2, KPNA1, IPO5, HIKESHI, NINL, ENSFCAP00000059004, IPO9, ADGRB1
Importin-beta, N-terminal domain, and Importin subunit alpha: TNPO2, CSE1L, XPO1, IPO11, IPO4, IPO13, XPO6, XPOT, RCC1, ADGRD1, KPNA3, KPNA4, KPNA5, KPNB1, RAN, IPO7, RANBP1, TNPO3, XPO7, ADGRB2, KPNA1, IPO5, HIKESHI, IPO9
Importin subunit alpha, and Importin-beta, N-terminal domain: CSE1L, XPO1, XPOT, RCC1, ADGRD1, KPNA3, KPNA4, KPNB1, RAN, RANBP1, KPNA1
Mixed, incl. Ran GTPase, and Exportin-1/5: XPO1, RCC1, ADGRD1, RAN, RANBP1
Importin subunit alpha, and Exportin-2, central domain: CSE1L, KPNA3, KPNA4, KPNB1, KPNA1
Importin-beta, N-terminal domain: TNPO2, IPO11, IPO4, IPO13, XPO6, IPO7, TNPO3, XPO7, IPO5, HIKESHI, IPO9
Importin beta family, and Proteasome localization: TNPO2, IPO11, IPO4, IPO7, IPO5, IPO9
Smc5-Smc6 complex, and MAGE homology domain: SMC6, M3WRM7_FELCA, MAGEL2, LOC493792, SMC5, MAGED1, NSMCE4A, ENSFCAP00000046143, LOC111559179, NSMCE1, ENSFCAP00000055953, LOC101096210, NSMCE2, MAGEB18, MAGEF1, MAGEB3
AIG1-type guanine nucleotide-binding (G) domain, and Transferrin: MELTF, GIMAP8, PHF23, CA3H2orf78, HOXD13, ENSFCAP00000040083, GIMAP6, GIMAP2, LOC101081130, ENSFCAP00000049833, LOC101094088, ENSFCAP00000058781, ENSFCAP00000059057, ENSFCAP00000059898, ENSFCAP00000060125
AIG1-type guanine nucleotide-binding (G) domain: GIMAP8, ENSFCAP00000040083, GIMAP6, LOC101081130, ENSFCAP00000059057, ENSFCAP00000059898
Mixed, incl. Transferrin, and GTPase GIMA/IAN/Toc: MELTF, PHF23, CA3H2orf78, HOXD13, GIMAP2, ENSFCAP00000058781
Mixed, incl. Major intrinsically disordered Notch2-binding receptor 1-like, and GPI-anchor biosynthesis: AAGAB, PGAP3, ELFN2, MINAR1, PPIC
Smc5-Smc6 complex, and MAGE homology domain, winged helix WH1 motif: SMC6, MAGEL2, SMC5, MAGED1, NSMCE4A, NSMCE1, LOC101096210, NSMCE2, MAGEF1, MAGEB3
Mixed, incl. Protein desuccinylation, and RBM3/CIRBP, RNA recognition motif: TOX, KCNV1, RBM3, SIRT7, SLITRK3
Mixed, incl. Ribosome-associated ubiquitin-dependent protein catabolic process, and Sulfide oxidation to sulfate: TCF25, ASCC2, MKRN2, ANKZF1, ACSF2, CEP131, NEMF, RNF113A, ASCC3, M3X892_FELCA, USP36, CLEC4A, YBEY, LTN1, MPLKIP, TSTD1, ZFP91, ZNF598, TRIP4, ASCC1, LOC111560063, ENSFCAP00000060136
Mixed, incl. Activating signal cointegrator 1 complex, and Sulfide oxidation to sulfate: ASCC2, ACSF2, RNF113A, ASCC3, M3X892_FELCA, YBEY, MPLKIP, TSTD1, TRIP4, ASCC1, ENSFCAP00000060136
Activating signal cointegrator 1 complex, and AKAP7 25 RNA ligase-like domain: ASCC2, RNF113A, ASCC3, MPLKIP, TRIP4, ASCC1
Sulfide oxidation to sulfate, and Medium-chain fatty acid-CoA ligase activity: ACSF2, M3X892_FELCA, YBEY, TSTD1, ENSFCAP00000060136
Mixed, incl. RQC complex, and Dendritic cell antigen processing and presentation: TCF25, MKRN2, ANKZF1, CEP131, NEMF, USP36, CLEC4A, LTN1, ZFP91, ZNF598, LOC111560063
Mixed, incl. MKRN-like, and Manchette assembly: MKRN2, CEP131, USP36, ZFP91, ZNF598
Smc5-Smc6 complex: SMC6, SMC5, NSMCE4A, NSMCE1, NSMCE2
RQC complex, and Dendritic cell antigen processing and presentation: TCF25, ANKZF1, NEMF, CLEC4A, LTN1
Endoribonuclease complex, and Messenger ribonucleoprotein complex: AGO1, POP4, POP1, AGO2, RPP25L, PRORP, AGO4, POP7, FMR1, TARBP2, RPP40, FXR2, TSEN34, PURG, AGGF1, COA4, RPP30, RPP25, TSN, TSNAX, CPEB2, RPP38, TSEN54, TRMT10C, KLHDC1, DGCR8, CPEB3, CPEB1, STAU2, XPO5, RPP21, CPEB4, RPP14, TSEN2, CTDSPL2, PRKRA, DICER1, GAS2L1, CA10, MECP2, DROSHA, POP5, HSD17B10, AGO3, TSEN15, TNRC6A, WDR86, ENSFCAP00000057454, FXR1, ENSFCAP00000061607
Endoribonuclease complex: AGO1, POP4, POP1, AGO2, RPP25L, PRORP, AGO4, POP7, TARBP2, RPP40, TSEN34, COA4, RPP30, RPP25, TSN, TSNAX, RPP38, TSEN54, TRMT10C, DGCR8, XPO5, RPP21, RPP14, TSEN2, PRKRA, DICER1, DROSHA, POP5, HSD17B10, AGO3, TSEN15, TNRC6A, ENSFCAP00000057454
Endoribonuclease complex: AGO1, POP4, POP1, AGO2, RPP25L, AGO4, POP7, TARBP2, RPP40, TSEN34, RPP30, RPP25, TSN, TSNAX, RPP38, TSEN54, DGCR8, XPO5, RPP21, RPP14, TSEN2, PRKRA, DICER1, DROSHA, POP5, AGO3, TSEN15, TNRC6A
